Organism: Gossypium barbadense. Proteins placed by automatic annotation (unreviewed entries).

Member: glycine hydroxymethyltransferase (EC 2.1.2.1). Genes: ES319_A09G217100v1 (A0A2P5VUD2), ES319_A02G085800v1 (A0A2P5WX16), ES319_A04G146600v1 (A0A2P5X6J3), ES319_D10G152200v1 (A0A2P5YRL6), ES319_A05G239800v1 (A0A2P5YT68), ES319_D11G228500v1 (A0A5J5PEK6), ES319_D09G220700v1 (A0A5J5Q837), ES319_D07G150900v1 (A0A5J5QR29), ES319_D06G118700v1 (A0A5J5R0P8), ES319_D06G103400v1 (A0A5J5R1J8), ES319_D05G044600v1 (A0A5J5R9K4), ES319_D05G243500v1 (A0A5J5RHI5), ES319_D04G188400v1 (A0A5J5RXE1), ES319_D02G094200v1 (A0A5J5SAZ8), ES319_D02G246800v1 (A0A5J5SH55), ES319_D02G098600v1 (A0A5J5SHF1), ES319_A11G219800v1 (A0A5J5TR42), ES319_A10G138000v1 (A0A5J5U2L5), ES319_A06G095200v1 (A0A5J5VC52), ES319_A05G045100v1 (A0A5J5VLZ1), ES319_A03G208100v1 (A0A5J5WIB1), ES319_A02G081200v1 (A0A5J5WLL9), ES319_A02G134000v1 (A0A5J5WND2), ES319_A02G159400v1 (A0A5J5WQ22)
  (6R)-5,10-methylene-5,6,7,8-tetrahydrofolate + glycine + H2O = (6S)-5,6,7,8-tetrahydrofolate + L-serine [RHEA:15481]
Member: methylenetetrahydrofolate reductase (NADH) (EC 1.5.1.54); methylenetetrahydrofolate reductase [NAD(P)H] (EC 1.5.1.20). Genes: ES319_D09G220500v1 (A0A2P5VTD5), ES319_A09G216900v1 (A0A2P5VUA9), ES319_D10G151800v1 (A0A5J5PSP0), ES319_A10G138400v1 (A0A5J5U4S0)
  (6S)-5-methyl-5,6,7,8-tetrahydrofolate + NAD(+) = (6R)-5,10-methylene-5,6,7,8-tetrahydrofolate + NADH + H(+) [RHEA:19821]
Member: formate--tetrahydrofolate ligase (EC 6.3.4.3). Genes: ES319_D04G016600v1 (A0A5J5RSZ0), ES319_A05G420300v1 (A0A5J5W343)
  (6S)-5,6,7,8-tetrahydrofolate + formate + ATP = (6R)-10-formyltetrahydrofolate + ADP + phosphate [RHEA:20221]

Pathway: tetrahydrofolate interconversion (one-carbon metabolism) in Gossypium barbadense.
